Pyridoxal phosphate biosynthesis in Acidilutibacter cellobiosedens JN-28

Genome GCF_004103715.1 (Tissierellia); 1 of 8 orthologous groups present.

- PdxB, 4-phosphoerythronate dehydrogenase (COG1052; EC 1.1.1.290): EQM13_RS03950 (WP_071139684.1, 326 aa), EQM13_RS03995 (WP_128752016.1, 316 aa), EQM13_RS06665 (WP_071141069.1, 329 aa), EQM13_RS13160 (WP_128752941.1, 317 aa)
  4-phospho-D-erythronate + NAD(+) = (R)-3-hydroxy-2-oxo-4-phosphooxybutanoate + NADH + H(+)
Not found in this genome: dxs (COG1154), pdxA (COG1995), pdxJ (COG0854), pdxK (COG2240), pdxH (COG0259), SNZ1 (COG0214), SNZ2 (COG0311)
